# Taurine and hypotaurine metabolism - Cytobacillus spongiae
KEGG pathway cspg00430
Organism: Cytobacillus spongiae (Prokaryotes > Bacteria > Bacilli > Cytobacillus)
Derived from the reference map by orthology, which does not show that the pathway is active here.
Class: Metabolism > Metabolism of other amino acids

## Phosphate acetyltransferase-acetate kinase pathway, acetyl-CoA => acetate (module M00579, complete in this genome)
Step 1: Acetyl-CoA <=> Acetyl phosphate. Acetyl-CoA + Orthophosphate <=> CoA + Acetyl phosphate (R00230, EC 2.3.1.8). Catalysed by phosphate acetyltransferase: pta (LS684_19570); putative phosphotransacetylase: LS684_18040.
Step 2: Acetyl phosphate <=> Acetate. ATP + Acetate <=> ADP + Acetyl phosphate (R00315, EC 2.7.2.1). Catalysed by acetate kinase: LS684_16180.

## Further reactions
* L-Glutamate => 2-Oxoglutarate. L-Glutamate + NAD+ + H2O <=> 2-Oxoglutarate + Ammonia + NADH + H+ (R00243, EC 1.4.1.2). Catalysed by glutamate dehydrogenase: LS684_13445, LS684_17190.
* Taurine => 5-L-Glutamyl-taurine. (5-L-Glutamyl)-peptide + Taurine <=> Peptide + 5-L-Glutamyl-taurine (R01687, EC 2.3.2.2). Catalysed by gamma-glutamyltranspeptidase / glutathione hydrolase: LS684_19155.
* Taurine + Pyruvate <=> Sulfoacetaldehyde + L-Alanine (R05652, EC 2.6.1.77). Catalysed by taurine-pyruvate aminotransferase: LS684_20830.
* L-Alanine <=> Pyruvate. L-Alanine + NAD+ + H2O <=> Pyruvate + Ammonia + NADH + H+ (R00396, EC 1.4.1.1). Catalysed by alanine dehydrogenase: ald (LS684_16135).

## Compounds on the reference map, across all species
Pyruvate; Acetyl-CoA; L-Glutamate; 2-Oxoglutarate; Acetate; L-Alanine; Acetaldehyde; Sulfite; L-Cysteine; Acetyl phosphate; Taurine; L-Cysteate; Hypotaurine; Sulfoacetaldehyde; 3-Sulfino-L-alanine; Cysteamine; Taurocyamine; N-Phosphotaurocyamine; Taurocholate; 2-Hydroxyethanesulfonate; 5-L-Glutamyl-taurine; Aminoacetaldehyde; Sulfoacetate; Sulfoacetyl-CoA

## Modules complete in this genome
* Phosphate acetyltransferase-acetate kinase pathway, acetyl-CoA => acetate (M00579)

## Related pathways
* Cysteine and methionine metabolism; Cyanoamino acid metabolism; Glutathione metabolism; Pyruvate metabolism; Sulfur metabolism
